Pathway: Degradation of flavonoids - Chryseobacterium oryzae
KEGG pathway corz00946
Organism: Chryseobacterium oryzae (Prokaryotes > Bacteria > Bacteroidota > Chryseobacterium)
The steps and any description are KEGG's general ones. This genome's genes are matched to them by orthology.
Class: Metabolism > Biosynthesis of other secondary metabolites

Flavonoids are polyphenolic compounds with the C6-C3-C6 skeleton structure. Natural flavonoids, including their O-glycoside and C-glycoside forms, are synthesized as plant secondary metabolites and thus ubiquitously found in foods of plant origin. Because of the potential health benefits of dietary flavonoids, there has been much interest in characterizing the involvement of gut microbiome and identifying key metabolites and their interactions. For example, equol metabolized from soy products is known to have estrogenic activity.

Reactions
Daidzin => Daidzein. Daidzin + H2O <=> Daidzein + beta-D-Glucose (R13051, EC 3.2.1.21). Catalysed by beta-glucosidase: MTP08_08915.
Genistin => Genistein. Genistin + H2O <=> Genistein + beta-D-Glucose (R13052, EC 3.2.1.21). Catalysed by beta-glucosidase: MTP08_08915.
Isoquercitrin => Quercetin. Isoquercitrin + H2O <=> Quercetin + beta-D-Glucose (R13065, EC 3.2.1.21). Catalysed by beta-glucosidase: MTP08_08915.
Naringenin 7-O-beta-D-glucoside => Naringenin. Naringenin 7-O-beta-D-glucoside + H2O <=> Naringenin + beta-D-Glucose (R13081, EC 3.2.1.21). Catalysed by beta-glucosidase: MTP08_08915.
